Organism: Allium sativum
Source: MapMan bin assignment (PLAZA 5.0)

Oxidoreductase (1):
Asa7G02620

Isomerase (1):
Asa6G05034

Isomerase (1):
Asa6G05934

Isomerase (5):
Asa1G00912, Asa3G02187, Asa3G02193, Asa6G03652, Asa8G05291

Isomerase (4):
Asa6G05034, Asa7G00971, Asa4G00440, Asa4G01221

Isomerase (1):
Asa4G01221

MapMan bin: Protein modification > cysteine disulfide formation > endoplasmic reticulum
Identifier: 18.12.1
Parent bin: Protein modification > cysteine disulfide formation
Child terms with annotated genes: Protein modification > cysteine disulfide formation > endoplasmic reticulum > thiol-disulfide oxidoreductase (ERO) (1); Protein modification > cysteine disulfide formation > endoplasmic reticulum > protein disulfide isomerase (PDI-M) (1); Protein modification > cysteine disulfide formation > endoplasmic reticulum > protein disulfide isomerase (PDI-B) (1); Protein modification > cysteine disulfide formation > endoplasmic reticulum > protein disulfide isomerase (PDI-L) (5); Protein modification > cysteine disulfide formation > endoplasmic reticulum > protein disulfide isomerase (PDI-A) (4); Protein modification > cysteine disulfide formation > endoplasmic reticulum > protein disulfide isomerase (PDI-S) (1)
